Bacillus amyloliquefaciens SRCM124317

Carbohydrate-active enzymes of this genome, by CAZy family (locus or protein name [GenBank protein]).
Taxonomy ID: 1390
Lineage: cellular organisms; Bacteria; Bacillati; Bacillota; Bacilli; Caryophanales; Bacillaceae; Bacillus; Bacillus subtilis group; group; Bacillus amyloliquefaciens
Glycoside Hydrolases (GH) in 45 proteins; GlycosylTransferases (GT) in 39 proteins; Polysaccharide Lyases (PL) in 3 proteins; Carbohydrate Esterases (CE) in 8 proteins; Auxiliary Activitys (AA) in 1 proteins; Carbohydrate-Binding Modules (CBM) in 17 proteins

GH1 (5): PF976_01540 [WBY33986.1]; PF976_18865 [WBY33514.1]; PF976_06135 (LacG) [WBY34805.1]; PF976_19090 [WBY33556.1]; PF976_10810 (BglA) [WBY32047.1]
GH3 (1): PF976_00865 [WBY33876.1]
GH4 (3): PF976_04115 (GlvA) [WBY34449.1]; PF976_18790 (LicH) [WBY33501.1]; PF976_14605 (MelA) [WBY32753.1]
GH11 (2): PF976_09880 (XynA) [WBY35499.1]; PF976_09915 [WBY35506.1]
GH13 (4): PF976_03885 (TreC) [WBY34405.1]; PF976_07865 (AmyS) [WBY35618.1]; PF976_01305 [WBY33946.1]; PF976_15150 [WBY32829.1]
GH16 (1): PF976_19015 [WBY33542.1]
GH23 (2): PF976_05805 [WBY34745.1]; PF976_10570 [WBY32005.1]
GH26 (1): PF976_18880 [WBY33517.1]
GH30 (2): PF976_10805 [WBY32046.1]; PF976_10175 [WBY31936.1]
GH32 (3): PF976_16870 [WBY33147.1]; PF976_19790 [WBY33679.1]; PF976_18535 [WBY33457.1]
GH43 (2): PF976_19130 [WBY33564.1]; PF976_13970 [WBY32631.1]
GH43+CBM6 (1): PF976_10180 [WBY35636.1]
GH43+CBM91 (1): PF976_09895 (XynB) [WBY35502.1]
GH46 (1): PF976_15850 (CsN) [WBY32961.1]
GH51 (2): PF976_13820 [WBY32604.1]; PF976_13925 [WBY32623.1]
GH53 (1): PF976_06120 [WBY34802.1]
GH68 (1): PF976_19785 [WBY33678.1]
GH73 (3): PF976_17430 [WBY33251.1]; PF976_09830 [WBY35489.1]; PF976_15055 [WBY32815.1]
GH126 (1): PF976_01985 [WBY34068.1]
GH171 (1): PF976_00860 [WBY33875.1]
GHnc (5): PF976_09820 [WBY35487.1]; PF976_06430 [WBY34857.1]; PF976_04130 [WBY34452.1]; PF976_03155 [WBY34276.1]; PF976_08510 [WBY35251.1]
GT1 (3): PF976_02615 [WBY34177.1]; PF976_06195 [WBY34817.1]; PF976_10720 [WBY32033.1]
GT2 (13): PF976_06545 [WBY34878.1]; PF976_16745 [WBY33124.1]; PF976_16760 [WBY33127.1]; PF976_18490 [WBY33450.1]; PF976_18520 [WBY33455.1]; PF976_03685 [WBY34371.1]; PF976_16735 [WBY33122.1]; PF976_02000 [WBY34071.1]; PF976_06680 [WBY34904.1]; PF976_17330 [WBY33231.1]; PF976_04275 [WBY34478.1]; PF976_03650 [WBY34365.1]; PF976_10935 [WBY32070.1]
GT4 (8): PF976_19715 [WBY35741.1]; PF976_17410 [WBY33247.1]; PF976_17350 [WBY33235.1]; PF976_16755 [WBY33126.1]; PF976_19730 [WBY33668.1]; PF976_16765 [WBY33128.1]; PF976_17325 [WBY33230.1]; PF976_11385 (BshA) [WBY32153.1]
GT8 (1): PF976_18745 [WBY33493.1]
GT26 (1): PF976_17420 [WBY33249.1]
GT28 (2): PF976_07670 (MurG) [WBY35089.1]; PF976_11100 [WBY32102.1]
GT51 (4): PF976_18245 [WBY33406.1]; PF976_05155 [WBY34623.1]; PF976_15260 [WBY32850.1]; PF976_11315 [WBY32139.1]
GT119 (4): PF976_07485 [WBY35054.1]; PF976_18590 [WBY33468.1]; PF976_07665 (SpovE) [WBY35088.1]; PF976_17810 (FtsW) [WBY33321.1]
GTnc (3): PF976_03645 [WBY34364.1]; PF976_03655 [WBY34366.1]; PF976_18460 [WBY33445.1]
PL1 (2): PF976_19075 [WBY33554.1]; PF976_03730 [WBY34379.1]
PL9 (1): PF976_17170 [WBY33201.1]
CE4 (5): PF976_03995 (PdaA) [WBY34426.1]; PF976_08400 [WBY35231.1]; PF976_00745 (PdaB) [WBY33867.1]; PF976_04920 [WBY34578.1]; PF976_13030 [WBY32460.1]
CE7 (1): PF976_01465 (CaH) [WBY33975.1]
CE9 (1): PF976_17065 (NagA) [WBY33182.1]
CE14 (1): PF976_11390 (Bshb1) [WBY32154.1]
AA10 (1): PF976_09930 [WBY35508.1]
CBM50 (9): PF976_03145 [WBY34274.1]; PF976_06300 [WBY34834.1]; PF976_09860 [WBY35495.1]; PF976_06500 [WBY34869.1]; PF976_07100 [WBY35614.1]; PF976_06435 [WBY34858.1]; PF976_13480 (SafA) [WBY32542.1]; PF976_11660 [WBY32208.1]; PF976_13620 [WBY32568.1]
CBM50+CBM50 (2): PF976_04815 [WBY34558.1]; PF976_10600 [WBY32010.1]
CBM50+CBM50+CBM50+CBM50 (1): PF976_10715 [WBY32032.1]
CBM50+CBM50+CBM50+CBM50+CBM50 (1): PF976_04790 [WBY34554.1]
CBM50+CBM50+GH18 (2): PF976_20110 [WBY35747.1]; PF976_06735 [WBY34914.1]